Organism: Marinobacterium halophilum. Proteins placed by automatic annotation (unreviewed entries).

Member: 3-hydroxyacyl-CoA dehydrogenase (EC 1.1.1.35). Genes: CLV44_1305 (A0A2P8EJF9)
  a (3S)-3-hydroxyacyl-CoA + NAD(+) = a 3-oxoacyl-CoA + NADH + H(+) [RHEA:22432]

Pathway: fatty acid beta-oxidation (lipid metabolism) in Marinobacterium halophilum.
